# Vitamin B6 metabolism - Curtobacterium aetherium
KEGG pathway cuf00750
Organism: Curtobacterium aetherium (Prokaryotes > Bacteria > Actinomycetota > Curtobacterium)
Genes are placed on KEGG's reference pathway by orthology. The organism may not use every step.
Only part of this genome's gene assignments is listed here.
Class: Metabolism > Metabolism of cofactors and vitamins

## Reactions
  D-Ribose 5-phosphate + D-Glyceraldehyde 3-phosphate + L-Glutamine => Pyridoxal phosphate. D-Ribose 5-phosphate + D-Glyceraldehyde 3-phosphate + L-Glutamine <=> Pyridoxal phosphate + L-Glutamate + 3 H2O + Orthophosphate (R10089, EC 4.3.3.6). Catalysed by pyridoxal 5'-phosphate synthase pdxS subunit: pdxS (KM842_05320); pyridoxal 5'-phosphate synthase pdxT subunit: pdxT (KM842_05315).
  O-Phospho-4-hydroxy-L-threonine => 4-Hydroxy-L-threonine. O-Phospho-4-hydroxy-L-threonine + H2O <=> 4-Hydroxy-L-threonine + Orthophosphate (R05086, EC 4.2.3.1). Catalysed by threonine synthase: KM842_04250.

## Modules complete in this genome
  Pyridoxal phosphate biosynthesis, R5P + glyceraldehyde-3P + glutamine => pyridoxal-P (M00916)
